UMP biosynthesis via salvage pathway in Gloeobacter violaceus PCC 7421

Class: Pyrimidine metabolism. Proteins placed by automatic annotation (unreviewed entries).

Other members. Genes: gll0063 (Q7NPJ2)
